Organism: Nanohaloarchaea archaeon SG9, genome GCA_001761425.1 (Euryarchaeota); 3 of 10 orthologous groups of one pathway present.

- AcoB, Pyruvate/2-oxoglutarate/acetoin dehydrogenase complex, dehydrogenase (E1) component, beta subunit (COG0022; EC 1.2.4.1): AQV86_01205 (AOV94526.1, 322 aa)
- AceF, Pyruvate/2-oxoglutarate dehydrogenase complex, dihydrolipoamide acyltransferase (E2) component (COG0508; EC 2.3.1.12): AQV86_01200 (AOV94525.1, 465 aa)
- AcoA, TPP-dependent pyruvate or acetoin dehydrogenase subunit alpha (COG1071; EC 1.2.4.1): AQV86_01210 (AOV94527.1, 352 aa)
Not found in this genome: PorA (COG0674), PorB (COG1013), PorG (COG1014), PorD (COG1144), PflD (COG1882), AceE (COG2609), PDC1 (COG3961)

Pathway or system: Pyruvate oxidation.
